Organism: Akkermansiaceae bacterium AJA081-3, genome GCA_017798145.1 (Verrucomicrobiota); 6 of 10 orthologous groups of one pathway present.

- AcoB, Pyruvate/2-oxoglutarate/acetoin dehydrogenase complex, dehydrogenase (E1) component, beta subunit (COG0022; EC 1.2.4.1): HZ994_12070 (QTN33024.1, 327 aa), HZ994_14730 (QTN33514.1, 321 aa)
  N(6)-[(R)-lipoyl]-L-lysyl-[protein] + pyruvate + H(+) = N(6)-[(R)-S(8)-acetyldihydrolipoyl]-L-lysyl-[protein] + CO2
- AceF, Pyruvate/2-oxoglutarate dehydrogenase complex, dihydrolipoamide acyltransferase (E2) component (COG0508; EC 2.3.1.12): HZ994_10840 (QTN32807.1, 437 aa), HZ994_12885 (QTN33170.1, 471 aa), HZ994_14725 (QTN33513.1, 410 aa)
  N(6)-[(R)-dihydrolipoyl]-L-lysyl-[protein] + acetyl-CoA = N(6)-[(R)-S(8)-acetyldihydrolipoyl]-L-lysyl-[protein] + CoA
- PorA, Pyruvate:ferredoxin oxidoreductase or related 2-oxoacid:ferredoxin oxidoreductase, alpha subunit (COG0674; EC 1.2.7.1): HZ994_06000 (QTN31899.1, 590 aa)
  2 oxidized [2Fe-2S]-[ferredoxin] + pyruvate + CoA = 2 reduced [2Fe-2S]-[ferredoxin] + acetyl-CoA + CO2 + H(+)
- PorB, Pyruvate:ferredoxin oxidoreductase or related 2-oxoacid:ferredoxin oxidoreductase, beta subunit (COG1013; EC 1.2.7.1): HZ994_05995 (QTN31898.1, 296 aa)
  2 oxidized [2Fe-2S]-[ferredoxin] + pyruvate + CoA = 2 reduced [2Fe-2S]-[ferredoxin] + acetyl-CoA + CO2 + H(+)
- PorG, Pyruvate:ferredoxin oxidoreductase or related 2-oxoacid:ferredoxin oxidoreductase, gamma subunit (COG1014; EC 1.2.7.1): HZ994_06000 (QTN31899.1, 590 aa)
  2 oxidized [2Fe-2S]-[ferredoxin] + pyruvate + CoA = 2 reduced [2Fe-2S]-[ferredoxin] + acetyl-CoA + CO2 + H(+)
- AcoA, TPP-dependent pyruvate or acetoin dehydrogenase subunit alpha (COG1071; EC 1.2.4.1): HZ994_12065 (QTN33023.1, 353 aa), HZ994_14735 (QTN34411.1, 316 aa)
  N(6)-[(R)-lipoyl]-L-lysyl-[protein] + pyruvate + H(+) = N(6)-[(R)-S(8)-acetyldihydrolipoyl]-L-lysyl-[protein] + CO2
Not found in this genome: PorD (COG1144), PflD (COG1882), AceE (COG2609), PDC1 (COG3961)

Pathway or system: Pyruvate oxidation.
